A KEGG organism pathway
Organism: Spiroplasma sabaudiense (Prokaryotes > Bacteria > Mycoplasmatota > Spiroplasma)
Derived from the reference map by orthology, which does not show that the pathway is active here.
Only part of this genome's gene assignments is listed here.

Genes
* nfo (SSABA_v1c04950): endonuclease IV [K01151; EC 3.1.21.2]
* ligA (SSABA_v1c01070): NAD-dependent DNA ligase [K01972; EC 6.5.1.2]
* polA2 (SSABA_v1c06860): DNA polymerase I [K02335; EC 2.7.7.7]
* ung (SSABA_v1c00290): uracil-DNA glycosylase [K03648; EC 3.2.2.27]
* mutM (SSABA_v1c06850): formamidopyrimidine-DNA glycosylase [K10563; EC 3.2.2.23, 4.2.99.18]

The pathway described above: Base excision repair - Spiroplasma sabaudiense
KEGG pathway ssab03410
Class: Genetic Information Processing > Replication and repair
